# Streptomycin biosynthesis - Porphyromonas asaccharolytica
KEGG pathway pah00521
Organism: Porphyromonas asaccharolytica (Prokaryotes > Bacteria > Bacteroidota > Porphyromonas)
The steps and any description are KEGG's general ones. This genome's genes are matched to them by orthology.
Class: Metabolism > Biosynthesis of other secondary metabolites

## dTDP-L-Rha biosynthesis, Glc-1P => dTDP-L-Rha (module M00793, complete in this genome)
1. D-Glucose 1-phosphate => dTDP-glucose. dTTP + D-Glucose 1-phosphate <=> Diphosphate + dTDP-glucose (R02328, EC 2.7.7.24). Catalysed by glucose-1-phosphate thymidylyltransferase: Poras_0060.
2. dTDP-glucose => dTDP-4-oxo-6-deoxy-D-glucose. dTDP-glucose <=> dTDP-4-oxo-6-deoxy-D-glucose + H2O (R06513, EC 4.2.1.46). Catalysed by dTDP-glucose 4,6-dehydratase: Poras_1681.
3. dTDP-4-oxo-6-deoxy-D-glucose <=> dTDP-4-dehydro-beta-L-rhamnose (R06514, EC 5.1.3.13). Catalysed by dTDP-4-dehydrorhamnose 3,5-epimerase: Poras_1680.
4. dTDP-4-dehydro-beta-L-rhamnose => dTDP-L-rhamnose. dTDP-L-rhamnose + NADP+ <=> dTDP-4-dehydro-beta-L-rhamnose + NADPH + H+ (R02777, EC 1.1.1.133). Catalysed by dTDP-4-dehydrorhamnose reductase: Poras_0482.

## Further reactions
- D-Glucose 1-phosphate <=> D-Glucose 6-phosphate (R08639, EC 5.4.2.2). Catalysed by phosphoglucomutase: Poras_1330.
- D-Glucose => D-Glucose 6-phosphate. ATP + D-Glucose <=> ADP + D-Glucose 6-phosphate (R00299, EC 2.7.1.2). Catalysed by glucokinase: Poras_0592.

## Modules complete in this genome
- dTDP-L-Rha biosynthesis, Glc-1P => dTDP-L-Rha (M00793)
